Srp68
Organism: Rattus norvegicus (translated from human by orthology)
Identifier: A0A9K3Y7M4

Regulation collected from pathway and interaction resources:
- Srp72 activates Srp68 [HINT, HPRD, IntAct, SIGNOR, Wang; PMID 16672232, 27899666, 28369529, 33961781, 35271311, 8388879, 30649417]
- Srp19 activates Srp68 [HINT, IntAct, SIGNOR, Wang; PMID 24700861, 33961781, 35271311, 30649418]
- F7F875 activates Srp68 [HINT, Wang; PMID 34020957, 35271311]
- Srp54 (Signal recognition particle subunit SRP54) activates Srp68 [HINT, Wang; PMID 33961781, 35271311]
- Yy1 represses transcription of Srp68 [JASPAR, ORegAnno, DoRothEA confidence A; PMID 22951020]
- Binding partners, no direction known: Srp68 [DIP, HINT; PMID 24700861, 27899666]